# UNC5A
Organism: Callithrix jacchus

Ligands in cell-cell communication lists:
1. NTN1: listed by ConnectomeDB2025; inferred from the human pair; PMID 9126742
2. NTN3: listed by ConnectomeDB2025; inferred from the human pair; PMID 10366627
3. NTN4: listed by ConnectomeDB2025; inferred from the human pair; PMID 17174565